CTP biosynthesis via salvage pathway in Trichinella britovi

Class: Pyrimidine metabolism. Proteins placed by automatic annotation (unreviewed entries).

Sub-pathway: CTP from cytidine
Step 1 of 3: uridine/cytidine kinase (EC 2.7.1.48). Genes: Uckl1 (T03_663, A0A0V1CL85)
  uridine + ATP = UMP + ADP + H(+) [RHEA:16825]
  cytidine + ATP = CMP + ADP + H(+) [RHEA:24674]
Step 1 of 3: uridine/cytidine kinase (EC 2.7.1.48). Genes: uck2b (T03_1831, A0A0V1DAN7)
  cytidine + ATP = CMP + ADP + H(+) [RHEA:24674]
  uridine + ATP = UMP + ADP + H(+) [RHEA:16825]
